MapMan bin: Solute transport > carrier-mediated transport > IT superfamily > phosphate transporter (PHO)
Species: Brassica oleracea
Database: MapMan bin assignment (PLAZA 5.0)
Identifier: 24.2.7.4
Parent bin: Solute transport > carrier-mediated transport > IT superfamily

Genes assigned to this bin (25):
BolC7t45908H, BolC6t38838H, BolC5t29928H, BolC8t52159H, BolC5t29936H, BolC2t11575H, BolC7t43888H, BolC8t52158H, BolC2t11722H, BolC5t29934H, BolC5t31160H, BolC1t03998H, BolC2t11205H, BolC9t55970H, BolC6t39312H, BolC5t29931H, BolC6t39388H, BolC1t01539H, BolC7t43889H, BolC9t53347H, BolC7t41894H, BolC2t08594H, BolC9t55971H, BolC7t43886H, BolC8t48605H
